Organism: Oryza sativa japonica Nipponbare
Source: RiceCyc 3.0 (computationally predicted pathway/genome database)

Reaction steps:
1. CTP + an L-phosphatidate => a CDP-diacylglycerol + diphosphate (EC 2.7.7.41)
   enzyme: phosphatidate cytidylyltransferase, encoded by LOC_Os01g55360.1 (LOC_OS01G55360.1), LOC_Os01g61560.1 (LOC_OS01G61560.1), LOC_Os02g03460.1 (LOC_OS02G03460.1), LOC_Os02g05320.1 (LOC_OS02G05320.1), LOC_Os04g57500.1 (LOC_OS04G57500.1), LOC_Os02g05400.1 (LOC_OS02G05400.1), LOC_Os01g52864.1 (LOC_OS01G52864.1), LOC_Os12g01480.1 (LOC_OS12G01480.1), LOC_Os11g01450.1 (LOC_OS11G01450.1), LOC_Os10g17990.1 (LOC_OS10G17990.1)
2. a CDP-diacylglycerol + sn-glycerol-3-phosphate => an L-1-phosphatidylglycerol-phosphate + CMP (EC 2.7.8.5)
   enzyme: CDP-diacylglycerol-serine O-phosphatidyltransferase, encoded by LOC_Os03g17520.1 (LOC_OS03G17520.1)
   enzyme: CDP-diacylglycerol-glycerol-3-phosphate 3-phosphatidyltransferase, encoded by LOC_Os01g57930.1 (LOC_OS01G57930.1)
3. an L-1-phosphatidylglycerol-phosphate + H2O => an L-1-phosphatidyl-glycerol + phosphate (EC 3.1.3.27)
   no enzyme is linked to this step in the database
4. a CDP-diacylglycerol + an L-1-phosphatidyl-glycerol => cardiolipin + CMP (EC 2.7.8.41)
   no enzyme is linked to this step in the database

Genes (12): LOC_Os01g55360.1, LOC_Os01g61560.1, LOC_Os02g03460.1, LOC_Os02g05320.1, LOC_Os04g57500.1, LOC_Os02g05400.1, LOC_Os01g52864.1, LOC_Os12g01480.1, LOC_Os11g01450.1, LOC_Os10g17990.1, LOC_Os03g17520.1, LOC_Os01g57930.1

Pathway name: cardiolipin biosynthesis

Identifier: PWY-5269
Pathway class: Phospholipid Biosynthesis
Expected taxonomic range: Eukaryota
Evidence: experimental
References: PMID 15811335, 12232283, 12609031, 11741606

Summary:
Cardiolipin is an anionic membrane phospholipid. It is present in the plasma membrane of bacteria, whilst, is a marker lipid of mitochondrial membrane in eukaryotes. Along with phosphatidylglycerol, the anionic lipids are important for the biogenesis and function of the mitochondrial membrane. 

The difference of cardiolipin biosynthesis between bacteria and eukaryotes lies in the last step. Whereas in bacteria, two molecules of phosphatidylglycerol are condensed to form cardiolipin, in eukaryotes, cardiolipin is formed from one molecule of CDP-diacylglycerol and one molecule of phosphatidylglycerol. In all eukaryotes, cardiolipin biosynthesis occurs in the inner mitochondrial membrane[PMID 15811335]. In mung bean mitochondria, the phosphatidylglycerolphosphate (PGP) phosphatase activity is much higher than the PGP synthase activity, results in a quick turn over of phosphatidylglycerolphosphate to phosphatidylglycerol[PMID 12232283]. In fact, phosphatidylglycerolphosphate is not detected in mitochondrial membranes of mung beans. It is noteworthy that, in addition to be synthesized in mitochondria, phosphatidylglycerol may also be imported from ER to serve as the cardiolipin precursor pool[PMID 12609031]. PGP synthase catalyzes the rate-limiting step of cardiolipin biosynthesis.
